# Pyrimidine metabolism - Listeria grayi
KEGG pathway lgz00240
Organism: Listeria grayi (Prokaryotes > Bacteria > Bacilli > Listeria)
Projected from a reference pathway through KEGG orthologs, so not all of it need apply to this organism.
Class: Metabolism > Nucleotide metabolism

## Pyrimidine deoxyribonucleotide biosynthesis, UDP => dTTP (module M00938, complete in this genome)
(1) UDP => dUDP. dUDP + Thioredoxin disulfide + H2O <=> Thioredoxin + UDP (R02018, EC 1.17.4.1). Catalysed by ribonucleoside-diphosphate reductase alpha chain: nrdE (NCTC10812_02162); ribonucleoside-diphosphate reductase beta chain: nrdB (NCTC10812_02161).
(2) dUDP <=> dUTP. ATP + dUDP <=> ADP + dUTP (R02331, EC 2.7.4.6). Catalysed by nucleoside-diphosphate kinase: ndk (NCTC10812_00889).
(3) dUTP => dUMP. dUTP + H2O <=> dUMP + Diphosphate (R02100, EC 3.6.1.23). Catalysed by dUTP diphosphatase: dut (NCTC10812_01160).
(4) dUMP => dTMP. dUMP + 5,10-Methylenetetrahydrofolate <=> Dihydrofolate + dTMP (R02101, EC 2.1.1.45). Catalysed by thymidylate synthase: thyA (NCTC10812_00948).
(5) dTMP => dTDP. ATP + dTMP <=> ADP + dTDP (R02094, EC 2.7.4.9). Catalysed by dTMP kinase: tmk (NCTC10812_02705).
(6) dTDP <=> dTTP. ATP + dTDP <=> ADP + dTTP (R02093, EC 2.7.4.6). Catalysed by nucleoside-diphosphate kinase: ndk.

## Pyrimidine ribonucleotide biosynthesis, UMP => UDP/UTP,CDP/CTP (module M00052, complete in this genome)
(1) UMP <=> UDP. ATP + UMP <=> ADP + UDP (R00158, EC 2.7.4.22). Catalysed by uridylate kinase: pyrH (NCTC10812_01253).
(2) UDP <=> UTP. ATP + UDP <=> ADP + UTP (R00156, EC 2.7.4.6). Catalysed by nucleoside-diphosphate kinase: ndk.
(3) UTP => CTP. ATP + UTP + Ammonia <=> ADP + Orthophosphate + CTP (R00571, EC 6.3.4.2). Catalysed by CTP synthase: pyrG (NCTC10812_02562). Alternatively: ATP + UTP + L-Glutamine + H2O <=> ADP + Orthophosphate + CTP + L-Glutamate (R00573, EC 6.3.4.2). Catalysed by CTP synthase: pyrG.
(4) CTP <=> CDP. ATP + CDP <=> ADP + CTP (R00570, EC 2.7.4.6). Catalysed by nucleoside-diphosphate kinase: ndk.

## Deoxyribonucleotide biosynthesis, ADP/GDP/CDP/UDP => dATP/dGTP/dCTP/dUTP (module M00053, complete in this genome)
(1) ADP => dADP. dADP + Thioredoxin disulfide + H2O <=> Thioredoxin + ADP (R02017, EC 1.17.4.1). Catalysed by ribonucleoside-diphosphate reductase alpha chain: nrdE; ribonucleoside-diphosphate reductase beta chain: nrdB.
(2) dADP => dATP. ATP + dADP <=> ADP + dATP (R01137, EC 2.7.4.6). Catalysed by nucleoside-diphosphate kinase: ndk.
(3) New starting compound: GDP => dGDP. dGDP + Thioredoxin disulfide + H2O <=> GDP + Thioredoxin (R02019, EC 1.17.4.1). Catalysed by ribonucleoside-diphosphate reductase alpha chain: nrdE; ribonucleoside-diphosphate reductase beta chain: nrdB.
(4) dGDP => dGTP. ATP + dGDP <=> ADP + dGTP (R01857, EC 2.7.4.6). Catalysed by nucleoside-diphosphate kinase: ndk.
(5) New starting compound: CDP => dCDP. dCDP + Thioredoxin disulfide + H2O <=> Thioredoxin + CDP (R02024, EC 1.17.4.1). Catalysed by ribonucleoside-diphosphate reductase alpha chain: nrdE; ribonucleoside-diphosphate reductase beta chain: nrdB.
(6) dCDP <=> dCTP. ATP + dCDP <=> ADP + dCTP (R02326, EC 2.7.4.6). Catalysed by nucleoside-diphosphate kinase: ndk.
(7) New starting compound: UDP => dUDP. Reaction R02018 (nrdE, nrdB), as in step 1 of module M00938.
(8) dUDP <=> dUTP. Reaction R02331 (ndk), as in step 2 of module M00938.

## De novo pyrimidine biosynthesis, glutamine (+ PRPP) => UMP (module M00051, partly present)
(1) L-Glutamine => Carbamoyl phosphate. 2 ATP + L-Glutamine + HCO3- + H2O <=> 2 ADP + Orthophosphate + L-Glutamate + Carbamoyl phosphate (R00575, EC 6.3.5.5). Catalysed by carbamoyl-phosphate synthase large subunit: carB (NCTC10812_00984); carbamoyl-phosphate synthase small subunit: carA (NCTC10812_00983).
(2) Carbamoyl phosphate => N-Carbamoyl-L-aspartate. Carbamoyl phosphate + L-Aspartate <=> Orthophosphate + N-Carbamoyl-L-aspartate (R01397, EC 2.1.3.2). Catalysed by aspartate carbamoyltransferase catalytic subunit: pyrB (NCTC10812_00981).
(3) N-Carbamoyl-L-aspartate <=> (S)-Dihydroorotate. (S)-Dihydroorotate + H2O <=> N-Carbamoyl-L-aspartate (R01993, EC 3.5.2.3). Catalysed by dihydroorotase: pyrC (NCTC10812_00982), NCTC10812_00503.
(4) (S)-Dihydroorotate <=> Orotate. (S)-Dihydroorotate + NAD+ <=> Orotate + H+ + NADH (R01869, EC 1.3.1.14). Catalysed by dihydroorotate dehydrogenase electron transfer subunit: pyrK (NCTC10812_00985); dihydroorotate dehydrogenase (NAD+) catalytic subunit: pyrDB (NCTC10812_00986).
(5) Orotate + 5-Phospho-alpha-D-ribose 1-diphosphate <=> Orotidine 5'-phosphate. Orotidine 5'-phosphate + Diphosphate <=> Orotate + 5-Phospho-alpha-D-ribose 1-diphosphate (R01870, EC 2.4.2.10). Catalysed by orotate phosphoribosyltransferase: pyrE (NCTC10812_00988).
(6) Orotidine 5'-phosphate => UMP. Orotidine 5'-phosphate <=> UMP + CO2 (R00965, EC 4.1.1.23). Catalysed by orotidine-5'-phosphate decarboxylase: pyrF (NCTC10812_00987).

## Further reactions
Uracil => UMP. UMP + Diphosphate <=> Uracil + 5-Phospho-alpha-D-ribose 1-diphosphate (R00966, EC 2.4.2.9). Catalysed by uracil phosphoribosyltransferase: upp (NCTC10812_02532); pyrimidine operon attenuation protein / uracil phosphoribosyltransferase: pyrR (NCTC10812_00978).
Uridine => UMP. ATP + Uridine <=> ADP + UMP (R00964, EC 2.7.1.48). Catalysed by uridine kinase: udk (NCTC10812_01450).
Uridine => UMP. UTP + Uridine <=> UDP + UMP (R00967). Catalysed by uridine kinase: udk.
Uridine => UMP. GTP + Uridine <=> GDP + UMP (R00968, EC 2.7.1.48). Catalysed by uridine kinase: udk.
Uridine => UMP. ITP + Uridine <=> IDP + UMP (R00970). Catalysed by uridine kinase: udk.
Uridine <=> Uracil. Uridine + Orthophosphate <=> Uracil + alpha-D-Ribose 1-phosphate (R01876, EC 2.4.2.2). Catalysed by pyrimidine-nucleoside phosphorylase: pdp (NCTC10812_00604).
Uridine => UMP. dGTP + Uridine <=> dGDP + UMP (R01880). Catalysed by uridine kinase: udk.
Uridine => UMP. dTTP + Uridine <=> dTDP + UMP (R02097). Catalysed by uridine kinase: udk.
Uridine => UMP. dCTP + Uridine <=> dCDP + UMP (R02327). Catalysed by uridine kinase: udk.
Uridine => UMP. dUTP + Uridine <=> dUDP + UMP (R02332). Catalysed by uridine kinase: udk.
dUMP => dUDP. ATP + dUMP <=> ADP + dUDP (R02098, EC 2.7.4.9). Catalysed by dTMP kinase: tmk.
Deoxyuridine => dUMP. ATP + Deoxyuridine <=> ADP + dUMP (R02099, EC 2.7.1.21). Catalysed by thymidine kinase: tdk (NCTC10812_02538).
Deoxyuridine <=> Uracil. Deoxyuridine + Orthophosphate <=> Uracil + 2-Deoxy-D-ribose 1-phosphate (R02484, EC 2.4.2.2). Catalysed by pyrimidine-nucleoside phosphorylase: pdp.
Thymidine => dTMP. ATP + Thymidine <=> ADP + dTMP (R01567, EC 2.7.1.21). Catalysed by thymidine kinase: tdk.
Thymidine <=> Thymine + 2-Deoxy-D-ribose 1-phosphate. Thymidine + Orthophosphate <=> Thymine + 2-Deoxy-D-ribose 1-phosphate (R01570, EC 2.4.2.2). Catalysed by pyrimidine-nucleoside phosphorylase: pdp.
UTP => dUTP. UTP + Formate <=> dUTP + CO2 + H2O (R11635, EC 1.1.98.6). Catalysed by ribonucleoside-triphosphate reductase (formate): nrdD (NCTC10812_00331).
Cytosine => Uracil. Cytosine + H2O <=> Uracil + Ammonia (R00974, EC 3.5.4.1). Catalysed by cytosine/creatinine deaminase: codA (NCTC10812_00555).
Cytosine <=> Cytidine. Cytidine + Orthophosphate <=> Cytosine + alpha-D-Ribose 1-phosphate (R02296, EC 2.4.2.2). Catalysed by pyrimidine-nucleoside phosphorylase: pdp.
Cytidine => CMP. ATP + Cytidine <=> ADP + CMP (R00513, EC 2.7.1.48). Catalysed by uridine kinase: udk.
Cytidine => CMP. UTP + Cytidine <=> UDP + CMP (R00516). Catalysed by uridine kinase: udk.
CMP <=> CDP. ATP + CMP <=> ADP + CDP (R00512, EC 2.7.4.25). Catalysed by CMP/dCMP kinase: cmk (NCTC10812_00880).
dCMP => dUMP. dCMP + H2O <=> dUMP + Ammonia (R01663, EC 3.5.4.12). Catalysed by dCMP deaminase: NCTC10812_01435.
dCMP <=> dCDP. ATP + dCMP <=> ADP + dCDP (R01665, EC 2.7.4.25). Catalysed by CMP/dCMP kinase: cmk.
2'-Deoxy-5-hydroxymethylcytidine-5'-diphosphate => 2'-Deoxy-5-hydroxymethylcytidine-5'-triphosphate. 2'-Deoxy-5-hydroxymethylcytidine-5'-diphosphate + ATP <=> 2'-Deoxy-5-hydroxymethylcytidine-5'-triphosphate + ADP (R00139, EC 2.7.4.6). Catalysed by nucleoside-diphosphate kinase: ndk.
Deoxycytidine => Deoxyuridine. Deoxycytidine + H2O <=> Deoxyuridine + Ammonia (R02485, EC 3.5.4.5). Catalysed by cytidine deaminase: cdd (NCTC10812_00605).
Cytidine => CMP. GTP + Cytidine <=> GDP + CMP (R00517, EC 2.7.1.48). Catalysed by uridine kinase: udk.
Cytidine => CMP. dATP + Cytidine <=> dADP + CMP (R01548). Catalysed by uridine kinase: udk.
Cytidine => Uridine. Cytidine + H2O <=> Uridine + Ammonia (R01878, EC 3.5.4.5). Catalysed by cytidine deaminase: cdd.
Cytidine => CMP. dGTP + Cytidine <=> dGDP + CMP (R02091). Catalysed by uridine kinase: udk.
Cytidine => CMP. dCTP + Cytidine <=> dCDP + CMP (R02371). Catalysed by uridine kinase: udk.
Cytidine => CMP. dUTP + Cytidine <=> dUDP + CMP (R02372). Catalysed by uridine kinase: udk.
CTP => dCTP. CTP + Formate <=> dCTP + CO2 + H2O (R11636, EC 1.1.98.6). Catalysed by ribonucleoside-triphosphate reductase (formate): nrdD.
5-Methylcytosine => Thymine. 5-Methylcytosine + H2O <=> Thymine + Ammonia (R01411, EC 3.5.4.1). Catalysed by cytosine/creatinine deaminase: codA.
2',3'-Cyclic UMP => 3'-UMP. 2',3'-Cyclic UMP + H2O <=> 3'-UMP (R03538, EC 3.1.4.16). Catalysed by 2',3'-cyclic-nucleotide 2'-phosphodiesterase / 3'-nucleotidase: cpdB (NCTC10812_01248); 2',3'-cyclic-nucleotide 2'-phosphodiesterase: NCTC10812_01342.
3'-UMP => Uridine. 3'-UMP + H2O <=> Uridine + Orthophosphate (R01877, EC 3.1.3.6). Catalysed by 2',3'-cyclic-nucleotide 2'-phosphodiesterase / 3'-nucleotidase: cpdB.
2',3'-Cyclic CMP => 3'-CMP. 2',3'-Cyclic CMP + H2O <=> 3'-CMP (R03929, EC 3.1.4.16). Catalysed by 2',3'-cyclic-nucleotide 2'-phosphodiesterase / 3'-nucleotidase: cpdB; 2',3'-cyclic-nucleotide 2'-phosphodiesterase: NCTC10812_01342.
3'-CMP => Cytidine. 3'-CMP + H2O <=> Cytidine + Orthophosphate (R02370, EC 3.1.3.6). Catalysed by 2',3'-cyclic-nucleotide 2'-phosphodiesterase / 3'-nucleotidase: cpdB.

## Modules complete in this genome
Pyrimidine ribonucleotide biosynthesis, UMP => UDP/UTP,CDP/CTP (M00052)
Deoxyribonucleotide biosynthesis, ADP/GDP/CDP/UDP => dATP/dGTP/dCTP/dUTP (M00053)
Pyrimidine deoxyribonucleotide biosynthesis, UDP => dTTP (M00938)
